Organism: Sisymbrium irio
Source: PlantRegMap
Method: promoter scan with the factor's binding motif, no further support

Genes with the motif in their promoter (752):
676695154, 676695276, 676695884, 676695996, 676696254, 676696438, 676696834, 676696884, 676696952, 676697132, 676697134, 676697340, 676697702, 676698032, 676698068, 676698080, 676698118, 676698198, 676698214, 676698746, 676698912, 676699100, 676699154, 676699528, 676699600,
676699788, 676699822, 676700066, 676700494, 676700544, 676700758, 676700980, 676701098, 676701130, 676701294, 676701316, 676701392, 676701814, 676701878, 676702270, 676702410, 676702432, 676702658, 676702672, 676702966, 676703102, 676703136, 676703240, 676703288, 676703342,
676703546, 676703728, 676703740, 676703760, 676703764, 676703794, 676703842, 676703910, 676703934, 676703936, 676704134, 676704170, 676704188, 676704290, 676704370, 676704544, 676704546, 676704646, 676704670, 676704968, 676705080, 676705182, 676705278, 676705544, 676705806,
676705860, 676705894, 676706376, 676706408, 676706434, 676706494, 676706542, 676706626, 676706826, 676706998, 676707010, 676707084, 676707100, 676707254, 676707324, 676707618, 676707710, 676707746, 676707818, 676707946, 676708244, 676708332, 676708416, 676708422, 676708456,
676708544, 676708552, 676708800, 676708802, 676708940, 676709054, 676709352, 676709542, 676709574, 676709800, 676709820, 676709966, 676710336, 676710408, 676710410, 676710580, 676710816, 676710906, 676711006, 676711252, 676711292, 676711516, 676711520, 676711572, 676711574,
676711622, 676711634, 676711712, 676711714, 676711812, 676711814, 676711828, 676711860, 676712146, 676712454, 676712522, 676712642, 676712732, 676712912, 676713014, 676713114, 676713300, 676713366, 676713370, 676713494, 676713498, 676713640, 676713932, 676714382, 676714522,
676714534, 676714538, 676714866, 676714950, 676715010, 676715090, 676715098, 676715200, 676715326, 676715482, 676715624, 676715626, 676715656, 676715832, 676715948, 676716110, 676716330, 676716480, 676716758, 676716772, 676716984, 676717018, 676717216, 676717258, 676717262,
676717286, 676717388, 676717460, 676717508, 676717946, 676718142, 676718148, 676718150, 676718212, 676718426, 676718554, 676718672, 676718802, 676718912, 676719004, 676719114, 676719122, 676719416, 676719544, 676719552, 676719638, 676719700, 676719764, 676719800, 676719816,
676719870, 676719918, 676720074, 676720228, 676720344, 676720920, 676721266, 676721500, 676721634, 676721650, 676721820, 676721888, 676722046, 676722104, 676722528, 676722566, 676722568, 676722604, 676722608, 676722610, 676722704, 676722752, 676722816, 676722938, 676723144,
676723184, 676723206, 676723240, 676723956, 676724266, 676724268, 676724288, 676724296, 676724320, 676724404, 676724412, 676724518, 676724618, 676724666, 676724732, 676725018, 676725038, 676725046, 676725176, 676725184, 676725750, 676725774, 676726116, 676726354, 676726362,
676726428, 676726626, 676726696, 676726726, 676726762, 676727026, 676727068, 676727108, 676727392, 676728070, 676728138, 676728172, 676728406, 676728646, 676728740, 676728862, 676729012, 676729114, 676729230, 676729766, 676730106, 676730112, 676730756, 676730816, 676731004,
676731166, 676731468, 676731492, 676731552, 676731672, 676731842, 676731912, 676731948, 676732140, 676732236, 676732494, 676732588, 676732682, 676732694, 676732820, 676732840, 676732872, 676733014, 676733066, 676733074, 676733200, 676733222, 676733232, 676733610, 676733764,
676733992, 676734088, 676734708, 676734884, 676735002, 676735010, 676735162, 676735428, 676735708, 676736148, 676736194, 676736404, 676736734, 676736792, 676736842, 676737068, 676737228, 676737466, 676737550, 676738250, 676738396, 676738726, 676738818, 676739140, 676739214,
676739296, 676739400, 676739622, 676739710, 676739722, 676740016, 676740032, 676740036, 676740418, 676740712, 676740714, 676740832, 676740880, 676740918, 676740938, 676740976, 676741060, 676741198, 676741716, 676741722, 676741868, 676741872, 676741952, 676742032, 676742138,
676742614, 676742636, 676742786, 676742982, 676742988, 676743396, 676743404, 676743418, 676743420, 676743516, 676743518, 676743796, 676743908, 676743938, 676744058, 676744062, 676744162, 676744164, 676744186, 676744276, 676744378, 676744382, 676744520, 676744824, 676744880,
676744908, 676744910, 676744938, 676745040, 676745080, 676745112, 676745168, 676745258, 676745270, 676745362, 676745516, 676745580, 676745608, 676745752, 676745780, 676745782, 676746204, 676746254, 676746446, 676746550, 676746644, 676746918, 676747300, 676747388, 676747390,
676747858, 676747894, 676748014, 676748092, 676748106, 676748164, 676748280, 676748286, 676748382, 676748418, 676748666, 676748708, 676748716, 676748782, 676748850, 676748854, 676748874, 676748934, 676748938, 676749130, 676749422, 676749686, 676749706, 676749718, 676749960,
676750050, 676750298, 676750976, 676751056, 676751088, 676751266, 676751304, 676751344, 676751414, 676751750, 676751758, 676752166, 676752188, 676752252, 676752280, 676752286, 676752498, 676752730, 676752762, 676752780, 676752874, 676752918, 676752994, 676753060, 676753104,
676753162, 676753176, 676753194, 676753542, 676753544, 676753580, 676753702, 676753794, 676753832, 676753944, 676754066, 676754120, 676754664, 676754768, 676755094, 676755134, 676755252, 676755512, 676755766, 676755790, 676755878, 676756030, 676756192, 676756420, 676756570,
676756582, 676756672, 676756828, 676757158, 676757278, 676757578, 676757802, 676757882, 676757894, 676758232, 676758242, 676758434, 676758448, 676758594, 676758650, 676758772, 676759126, 676759154, 676759796, 676759892, 676760118, 676760286, 676760316, 676760444, 676760576,
676760866, 676761026, 676761138, 676761542, 676761698, 676761726, 676762138, 676762382, 676762424, 676762454, 676762474, 676762592, 676762802, 676762906, 676762946, 676762958, 676762962, 676763096, 676763302, 676763312, 676763494, 676763784, 676763844, 676764100, 676764174,
676764602, 676764628, 676764630, 676765156, 676765570, 676765696, 676765952, 676765986, 676766366, 676766820, 676766982, 676767000, 676767158, 676767378, 676767390, 676767424, 676767672, 676767736, 676767834, 676768302, 676768520, 676768558, 676768582, 676768584, 676768798,
676768944, 676769150, 676769208, 676769224, 676769308, 676769442, 676769444, 676769506, 676769554, 676769614, 676769740, 676769988, 676770130, 676770362, 676770742, 676770768, 676770770, 676770802, 676770914, 676771108, 676771126, 676771222, 676771378, 676771380, 676771382,
676771768, 676771868, 676771888, 676771922, 676771978, 676772396, 676772656, 676772658, 676772768, 676772878, 676772904, 676772942, 676773266, 676773268, 676773454, 676773672, 676773878, 676773926, 676773932, 676774010, 676774062, 676774074, 676774100, 676774252, 676774396,
676774440, 676774450, 676774454, 676774498, 676774650, 676774760, 676774764, 676774766, 676774948, 676775544, 676775790, 676776190, 676776258, 676776358, 676776360, 676776364, 676776440, 676776784, 676776810, 676776850, 676777104, 676777434, 676777546, 676777590, 676777622,
676777726, 676777884, 676778104, 676778226, 676778312, 676778336, 676778348, 676778416, 676778440, 676778508, 676778514, 676778640, 676778732, 676779096, 676779144, 676779146, 676779148, 676779520, 676779546, 676779630, 676779936, 676780012, 676780066, 676780100, 676780242,
676780310, 676780410, 676780430, 676780440, 676780616, 676780632, 676780952, 676781058, 676781134, 676781150, 676781172, 676781266, 676782204, 676782430, 676782450, 676782556, 676782628, 676782672, 676782790, 676782818, 676782876, 676782954, 676783020, 676783042, 676783054,
676783226, 676783268, 676783284, 676783482, 676783716, 676783978, 676784248, 676784298, 676784490, 676784712, 676784810, 676784898, 676784938, 676785050, 676785158, 676785442, 676785452, 676785454, 676785508, 676785610, 676785808, 676785836, 676786276, 676786408, 676786486,
676786496, 676786796, 676787276, 676787320, 676787338, 676787402, 676787568, 676787646, 676787770, 676788120, 676788192, 676788302, 676788310, 676788326, 676788378, 676788484, 676788796, 676788846, 676788880, 676788908, 676788922, 676790030, 676790062, 676790602, 676790608,
676790902, 676790984, 676791658, 676791728, 676791914, 676791916, 676791960, 676792210, 676792538, 676792632, 676792672, 676792794, 676793138, 676793242, 676793492, 676793550, 676793618, 676793788, 676793804, 676793866, 676793926, 676793952, 676794052, 676794444, 676794608,
676794684, 676794716

Regulon: 676760296 targets
